ceacam8l
Organism: Xenopus tropicalis

Receptors in cell-cell communication lists:
- havcr1: listed by ConnectomeDB2025; inferred from the human pair; PMID 26982724
- tecta: listed by ConnectomeDB2025; inferred from the human pair; PMID 25080593
- tectb: listed by ConnectomeDB2025; inferred from the human pair; PMID 25080593